# Butanoate metabolism - Flavobacterium indicum
KEGG pathway fin00650
Organism: Flavobacterium indicum (Prokaryotes > Bacteria > Bacteroidota > Flavobacterium)
Genes are placed on KEGG's reference pathway by orthology. The organism may not use every step.
Class: Metabolism > Carbohydrate metabolism

Reactions
- Acetyl-CoA <=> Acetoacetyl-CoA. 2 Acetyl-CoA <=> CoA + Acetoacetyl-CoA (R00238, EC 2.3.1.9). Catalysed by acetyl-CoA C-acetyltransferase: KQS_06200.
- (S)-3-Hydroxy-3-methylglutaryl-CoA => Acetoacetate + Acetyl-CoA. (S)-3-Hydroxy-3-methylglutaryl-CoA <=> Acetyl-CoA + Acetoacetate (R01360, EC 4.1.3.4). Catalysed by hydroxymethylglutaryl-CoA lyase: mvaB (KQS_03790).
- Acetoacetate <=> Acetoacetyl-CoA. Succinyl-CoA + Acetoacetate <=> Succinate + Acetoacetyl-CoA (R00410, EC 2.8.3.5). Catalysed by 3-oxoacid CoA-transferase subunit A: atoD (KQS_13680); 3-oxoacid CoA-transferase subunit B: atoA (KQS_13670).
- Succinate <=> Fumarate. Quinone + Succinate <=> Hydroquinone + Fumarate (R02164, EC 1.3.5.1). Catalysed by succinate dehydrogenase flavoprotein subunit: sdhA (KQS_13410); succinate dehydrogenase iron-sulfur subunit: sdhB (KQS_13405); succinate dehydrogenase cytochrome b subunit: sdhC (KQS_13415).
- Pyruvate => (S)-2-Acetolactate. (S)-2-Acetolactate + CO2 <=> 2 Pyruvate (R00226, EC 2.2.1.6). Catalysed by acetolactate synthase I/II/III large subunit: ilvB (KQS_05835); acetolactate synthase I/III small subunit: ilvH (KQS_05840).
- Crotonoyl-CoA => Butanoyl-CoA. Butanoyl-CoA + NAD+ <=> Crotonoyl-CoA + NADH + H+ (R01171, EC 1.3.1.44). Catalysed by enoyl-[acyl-carrier protein] reductase / trans-2-enoyl-CoA reductase (NAD+): KQS_09375.
- Crotonoyl-CoA <=> (S)-3-Hydroxybutanoyl-CoA. (S)-3-Hydroxybutanoyl-CoA <=> Crotonoyl-CoA + H2O (R03026, EC 4.2.1.150). Catalysed by short-chain-enoyl-CoA hydratase: crt (KQS_00745).
- (S)-3-Hydroxybutanoyl-CoA <=> Acetoacetyl-CoA. (S)-3-Hydroxybutanoyl-CoA + NAD+ <=> Acetoacetyl-CoA + NADH + H+ (R01975, EC 1.1.1.35). Catalysed by 3-hydroxyacyl-CoA dehydrogenase: KQS_04020.
- (S)-3-Hydroxybutanoyl-CoA <=> Acetoacetyl-CoA. (S)-3-Hydroxybutanoyl-CoA + NADP+ <=> Acetoacetyl-CoA + NADPH + H+ (R01976, EC 1.1.1.157). Catalysed by 3-hydroxybutyryl-CoA dehydrogenase: KQS_05605.
- Maleic acid <=> Fumarate (R01087, EC 5.2.1.1). Catalysed by maleate isomerase: KQS_01655.
